Asparagine biosynthesis in Acaryochloris marina MBIC11017

Genome GCF_000018105.1 (Cyanobacteriota); 1 of 2 orthologous groups present.

- AsnB, Asparagine synthetase B (glutamine-hydrolyzing) (COG0367; EC 6.3.5.4): AM1_RS01630 (WP_071819923.1, 589 aa), AM1_RS08540 (WP_012162435.1, 656 aa), AM1_RS26060 (WP_012165923.1, 627 aa)
Not found in this genome: AsnA (COG2502)
